Nitrate reduction (assimilation) in Geodermatophilus telluris

Class: Nitrogen metabolism. Proteins placed by automatic annotation (unreviewed entries).

Member: assimilatory sulfite reductase (ferredoxin) (EC 1.8.7.1). Genes: SAMN05660690_3247 (A0A1G6RLT5)
  hydrogen sulfide + 6 oxidized [2Fe-2S]-[ferredoxin] + 3 H2O = sulfite + 6 reduced [2Fe-2S]-[ferredoxin] + 7 H(+) [RHEA:23132]
